Vancomycin resistance - Thermoanaerobacter italicus
KEGG pathway tit01502
Organism: Thermoanaerobacter italicus (Prokaryotes > Bacteria > Clostridia > Thermoanaerobacter)
The steps and any description are KEGG's general ones. This genome's genes are matched to them by orthology.
Class: Human Diseases > Drug resistance: antimicrobial

[Genes]
  Thit_0058: D-alanine--D-alanine ligase [K01921; EC 6.3.2.4]
  Thit_2216: D-alanine/D-alanine ligase [K01921; EC 6.3.2.4]
  Thit_1856: alanine racemase [K01775; EC 5.1.1.1]
  Thit_1486: UDP-N-acetylmuramoylalanyl-D-glutamyl-2,6-diaminopimelate/D-alanyl-D-alanyl ligase [K01929; EC 6.3.2.10]
  Thit_1485: phospho-N-acetylmuramoyl-pentapeptide-transferase [K01000; EC 2.7.8.13]
  Thit_1482: UDP-N-acetylglucosamine--N-acetylmuramyl-(pentapeptide) pyrophosphoryl-undecaprenol N-acetylglucosamine transferase [K02563; EC 2.4.1.227]
